UMP biosynthesis via de novo pathway in Methanofollis formosanus

Class: Pyrimidine metabolism. Proteins placed by automatic annotation (unreviewed entries).

Sub-pathway: (S)-dihydroorotate from bicarbonate
Step 1 of 3: carbamoyl-phosphate synthase (glutamine-hydrolyzing) (EC 6.3.5.5); glutaminase (EC 3.5.1.2). Genes: carA (E2N92_02290, A0A8G1A0T8)
  hydrogencarbonate + L-glutamine + 2 ATP + H2O = carbamoyl phosphate + L-glutamate + 2 ADP + phosphate + 2 H(+) [RHEA:18633]
  L-glutamine + H2O = L-glutamate + NH4(+) [RHEA:15889]
Step 1 of 3: carbamoyl-phosphate synthase (glutamine-hydrolyzing) (EC 6.3.5.5); carbamoyl-phosphate synthase (ammonia) (EC 6.3.4.16). Genes: carB (E2N92_02295, A0A8G1A1G2)
  hydrogencarbonate + L-glutamine + 2 ATP + H2O = carbamoyl phosphate + L-glutamate + 2 ADP + phosphate + 2 H(+) [RHEA:18633]
  hydrogencarbonate + NH4(+) + 2 ATP = carbamoyl phosphate + 2 ADP + phosphate + 2 H(+) [RHEA:18029]
Step 2 of 3: aspartate carbamoyltransferase (EC 2.1.3.2). Genes: pyrB (E2N92_10320, A0A8G1A3B8)
  carbamoyl phosphate + L-aspartate = N-carbamoyl-L-aspartate + phosphate + H(+) [RHEA:20013]

Sub-pathway: UMP from orotate
Step 1 of 2: orotate phosphoribosyltransferase (EC 2.4.2.10). Genes: pyrE (E2N92_12995, A0A8G1EHH5)
  orotidine 5'-phosphate + diphosphate = orotate + 5-phospho-alpha-D-ribose 1-diphosphate [RHEA:10380]

Not placed at a step:
Member. Genes: pyrD (E2N92_11720, A0A8G1A2U8)
  (S)-dihydroorotate + A = orotate + AH2 [RHEA:18073]
Other members. Genes: pyrF (E2N92_08730, A0A8G1A1W2)
